Organism: Actinosynnema mirum DSM 43827, genome GCF_000023245.1 (Actinomycetota); 1 of 7 orthologous groups of one pathway present.

- DotG, Type IVB secretion/DNA transfer system protein DotG/IcmE, contains pentapeptide repeats (COG1357): AMIR_RS17115 (WP_041836818.1, 292 aa), AMIR_RS27495 (WP_015804251.1, 276 aa), AMIR_RS31880 (WP_015805115.1, 1766 aa), AMIR_RS32185 (WP_015805177.1, 204 aa), AMIR_RS42990 (WP_187313461.1, 1053 aa)
Not found in this genome: DotC (COG6034), DotD (COG6035), DotE (COG6036), DotF (COG6037), DotH (COG6038), DotN (COG6039)

Pathway or system: Type IVB secretion/DNA transfer system.
